Pentose phosphate pathway in Lactobacillus senioris DSM 24302 JCM 17472
Subsystem of EMBL GEMs Lactobacillus senioris DSM 24302 JCM 17472, a genome-scale metabolic model of Lactobacillus senioris DSM 24302 JCM 17472. It holds 7 reactions and 7 genes.
The model file names no subsystems; reactions are grouped by the subsystem or pathway that their identifiers have in BiGG, VMH, KEGG or MetaCyc, so a group may be only a fragment of its pathway.

1. 2-dehydro-3-deoxy-phosphogluconate aldolase, EC 4.1.2.55
   2-Dehydro-3-deoxy-D-gluconate 6-phosphate -> Glyceraldehyde 3-phosphate + Pyruvate  (cytosol)

2. Glucose 6-phosphate dehydrogenase, EC 1.1.1.49
   D-Glucose 6-phosphate + Nicotinamide adenine dinucleotide phosphate <-> 6-phospho-D-glucono-1,5-lactone + H+ + Nicotinamide adenine dinucleotide phosphate - reduced  (cytosol)
   Genes: WP_056978859.1

3. 6-phosphogluconolactonase, EC 3.1.1.31
   6-phospho-D-glucono-1,5-lactone + H2O -> 6-Phospho-D-gluconate + H+  (cytosol)
   Genes: WP_056978719.1

4. Phosphogluconate dehydrogenase, EC 1.1.1.44
   6-Phospho-D-gluconate + Nicotinamide adenine dinucleotide phosphate -> CO2 + Nicotinamide adenine dinucleotide phosphate - reduced + D-Ribulose 5-phosphate  (cytosol)
   Genes: WP_054671230.1 or WP_056978811.1

5. Ribulose 5-phosphate 3-epimerase, EC 5.1.3.1
   D-Ribulose 5-phosphate <-> D-Xylulose 5-phosphate  (cytosol)
   Genes: WP_056978362.1

6. Ribose-5-phosphate isomerase, EC 5.3.1.6
   Alpha-D-Ribose 5-phosphate <-> D-Ribulose 5-phosphate  (cytosol)
   Genes: WP_056978053.1

7. Glucose 6 phosphate isomerase, EC 5.3.1.9
   D-Glucose 6-phosphate <-> Beta D glucose 6 phosphate  (cytosol)
   Genes: WP_056978175.1